Molybdopterin biosynthesis in Paenilisteria rustica

Class: Cofactor biosynthesis. Proteins placed by automatic annotation (unreviewed entries).

Member: molybdopterin molybdotransferase (EC 2.10.1.1). Genes: HPK16_12285 (A0A7W1YGT4)
  adenylyl-molybdopterin + molybdate = Mo-molybdopterin + AMP + H(+) [RHEA:35047]
Member: GTP 3',8-cyclase (EC 4.1.99.22). Genes: moaA (HPK16_12260, A0A7W1T810)
  GTP + AH2 + S-adenosyl-L-methionine = (8S)-3',8-cyclo-7,8-dihydroguanosine 5'-triphosphate + 5'-deoxyadenosine + L-methionine + A + H(+) [RHEA:49576]
Member: cyclic pyranopterin monophosphate synthase (EC 4.6.1.17). Genes: moaC (HPK16_12265, A0A7W1T7V9)
  (8S)-3',8-cyclo-7,8-dihydroguanosine 5'-triphosphate = cyclic pyranopterin phosphate + diphosphate [RHEA:49580]
Other members. Genes: moaD (HPK16_12270, A0A7W1T7Y7), HPK16_15990 (A0A7W1T9F0)
